A KEGG organism pathway
Organism: Pistricoccus aurantiacus (Prokaryotes > Bacteria > other Gammaproteobacteria > Pistricoccus)
Genes are placed on KEGG's reference pathway by orthology. The organism may not use every step.

## Reactions
- 1-Hydroxymethylnaphthalene => 1-Naphthaldehyde. 1-Hydroxymethylnaphthalene + NAD+ <=> 1-Naphthaldehyde + NADH + H+ (R06917, EC 1.1.1.1). Catalysed by S-(hydroxymethyl)glutathione dehydrogenase / alcohol dehydrogenase: FGL86_08555; alcohol dehydrogenase, propanol-preferring: FGL86_16940, adhP (FGL86_17340).
- (2-Naphthyl)methanol => 2-Naphthaldehyde. (2-Naphthyl)methanol + NAD+ <=> 2-Naphthaldehyde + NADH + H+ (R06927, EC 1.1.1.1). Catalysed by S-(hydroxymethyl)glutathione dehydrogenase / alcohol dehydrogenase: FGL86_08555; alcohol dehydrogenase, propanol-preferring: FGL86_16940, adhP.

The pathway described above: Naphthalene degradation - Pistricoccus aurantiacus
KEGG pathway paur00626
Class: Metabolism > Xenobiotics biodegradation and metabolism
